MapMan bin: Amino acid metabolism > degradation > aromatic amino acid > tyrosine > homogentisate dioxygenase
Species: Magnolia biondii
Database: MapMan bin assignment (PLAZA 5.0)
Identifier: 4.2.8.4.2
Parent bin: Amino acid metabolism > degradation > aromatic amino acid > tyrosine

Genes assigned to this bin (1):
- MBI07_g06432_MAGBIO
